Organism: Escherichia coli Nissle 1917
Source: ECOL316435-WGSCyc 22.0 (computationally predicted pathway/genome database)

Steps:
1. a CDP-diacylglycerol + sn-glycerol-3-phosphate => CMP + 1-(3-sn-phosphatidyl)-sn-glycerol 3-phosphate + H+ (EC 2.7.8.5)
   enzyme: CDP-diacylglycerol--glycerol-3-phosphate 3-phosphatidyltransferase, encoded by GNBM-1004, GNBM-4240
   enzyme: Putative phosphatidylglycerophosphate synthase, encoded by GNBM-792
2. 1-(3-sn-phosphatidyl)-sn-glycerol 3-phosphate + H2O => an L-1-phosphatidyl-sn-glycerol + phosphate (EC 3.1.3.27)
   enzyme: Phosphatidylglycerophosphatase B, encoded by GNBM-2559
   enzyme: Phosphatidylglycerophosphatase A, encoded by GNBM-1535
3. a CDP-diacylglycerol + an L-1-phosphatidyl-sn-glycerol => a cardiolipin + CMP + H+ (EC 2.7.8.41)
   enzyme: Cardiolipin synthetase, encoded by GNBM-3954, GNBM-2530, GNBM-1869

Genes (8): GNBM-1004, GNBM-792, GNBM-4240, GNBM-2559, GNBM-1535, GNBM-3954, GNBM-2530, GNBM-1869

Pathway name: cardiolipin biosynthesis II

Identifier: PWY-5269
Pathway class: Cardiolipin Biosynthesis
Linked pathways: a CDP-diacylglycerol -> CDP-diacylglycerol biosynthesis I
Evidence: computational
